Fatty acid elongation - Crocodylus porosus (Australian saltwater crocodile)
KEGG pathway cpoo00062
Organism: Crocodylus porosus (Australian saltwater crocodile) (Eukaryotes > Animals > Reptiles > Crocodylia)
Derived from the reference map by orthology, which does not show that the pathway is active here.
Class: Metabolism > Lipid metabolism

[Fatty acid elongation in mitochondria (module M00085, complete in this genome)]
Step 1: Acyl-CoA + Acetyl-CoA => 3-Oxoacyl-CoA. Acyl-CoA + Acetyl-CoA <=> CoA + 3-Oxoacyl-CoA (R00391, EC 2.3.1.16). Catalysed by acetyl-CoA acyltransferase 2: ACAA2 (109307727); acetyl-CoA acyltransferase: HADHB (109312070).
Step 2: 3-Oxoacyl-CoA <=> (3S)-3-Hydroxyacyl-CoA. (3S)-3-Hydroxyacyl-CoA + NAD+ <=> 3-Oxoacyl-CoA + NADH + H+ (R01778, EC 1.1.1.211, 1.1.1.35). Catalysed by 3-hydroxyacyl-CoA dehydrogenase: HADH (109309401); enoyl-CoA hydratase / long-chain 3-hydroxyacyl-CoA dehydrogenase: HADHA (109311569).
Step 3: (3S)-3-Hydroxyacyl-CoA <=> trans-2,3-Dehydroacyl-CoA. (3S)-3-Hydroxyacyl-CoA <=> trans-2,3-Dehydroacyl-CoA + H2O (R02685, EC 4.2.1.17). Catalysed by enoyl-CoA hydratase / long-chain 3-hydroxyacyl-CoA dehydrogenase: HADHA.
Step 4: trans-2,3-Dehydroacyl-CoA => Acyl-CoA. Acyl-CoA + NADP+ <=> trans-2,3-Dehydroacyl-CoA + NADPH + H+ (R07162, EC 1.3.1.38). Catalysed by mitochondrial enoyl-[acyl-carrier protein] reductase / trans-2-enoyl-CoA reductase: MECR (109318418).
Step 5: From the substrate of step 1: Butanoyl-CoA + Acetyl-CoA => 3-Oxohexanoyl-CoA. Acetyl-CoA + Butanoyl-CoA <=> CoA + 3-Oxohexanoyl-CoA (R01177, EC 2.3.1.16). Catalysed by acetyl-CoA acyltransferase 2: ACAA2; acetyl-CoA acyltransferase: HADHB.
Step 6: 3-Oxohexanoyl-CoA <=> (S)-Hydroxyhexanoyl-CoA. (S)-Hydroxyhexanoyl-CoA + NAD+ <=> 3-Oxohexanoyl-CoA + NADH + H+ (R04748, EC 1.1.1.211, 1.1.1.35). Catalysed by 3-hydroxyacyl-CoA dehydrogenase: HADH; enoyl-CoA hydratase / long-chain 3-hydroxyacyl-CoA dehydrogenase: HADHA.
Step 7: (S)-Hydroxyhexanoyl-CoA <=> trans-Hex-2-enoyl-CoA. (S)-Hydroxyhexanoyl-CoA <=> trans-Hex-2-enoyl-CoA + H2O (R04749, EC 4.2.1.17). Catalysed by enoyl-CoA hydratase / long-chain 3-hydroxyacyl-CoA dehydrogenase: HADHA.
Step 8: trans-Hex-2-enoyl-CoA => Hexanoyl-CoA. trans-Hex-2-enoyl-CoA + NADPH + H+ <=> Hexanoyl-CoA + NADP+ (R06985, EC 1.3.1.38). Catalysed by mitochondrial enoyl-[acyl-carrier protein] reductase / trans-2-enoyl-CoA reductase: MECR.
Step 9: Hexanoyl-CoA + Acetyl-CoA => 3-Oxooctanoyl-CoA. Hexanoyl-CoA + Acetyl-CoA <=> CoA + 3-Oxooctanoyl-CoA (R04747, EC 2.3.1.16). Catalysed by acetyl-CoA acyltransferase 2: ACAA2; acetyl-CoA acyltransferase: HADHB.
Step 10: 3-Oxooctanoyl-CoA <=> (S)-3-Hydroxyoctanoyl-CoA. (S)-3-Hydroxyoctanoyl-CoA + NAD+ <=> 3-Oxooctanoyl-CoA + NADH + H+ (R04745, EC 1.1.1.211, 1.1.1.35). Catalysed by 3-hydroxyacyl-CoA dehydrogenase: HADH; enoyl-CoA hydratase / long-chain 3-hydroxyacyl-CoA dehydrogenase: HADHA.
Step 11: (S)-3-Hydroxyoctanoyl-CoA <=> trans-Oct-2-enoyl-CoA. (S)-3-Hydroxyoctanoyl-CoA <=> trans-Oct-2-enoyl-CoA + H2O (R04746, EC 4.2.1.17). Catalysed by enoyl-CoA hydratase / long-chain 3-hydroxyacyl-CoA dehydrogenase: HADHA.
Step 12: trans-Oct-2-enoyl-CoA => Octanoyl-CoA. Octanoyl-CoA + NADP+ <=> trans-Oct-2-enoyl-CoA + NADPH + H+ (R03776, EC 1.3.1.38). Catalysed by mitochondrial enoyl-[acyl-carrier protein] reductase / trans-2-enoyl-CoA reductase: MECR.
Step 13: Octanoyl-CoA + Acetyl-CoA => 3-Oxodecanoyl-CoA. Octanoyl-CoA + Acetyl-CoA <=> CoA + 3-Oxodecanoyl-CoA (R03778, EC 2.3.1.16). Catalysed by acetyl-CoA acyltransferase 2: ACAA2; acetyl-CoA acyltransferase: HADHB.
Step 14: 3-Oxodecanoyl-CoA <=> (S)-Hydroxydecanoyl-CoA. (S)-Hydroxydecanoyl-CoA + NAD+ <=> 3-Oxodecanoyl-CoA + NADH + H+ (R04743, EC 1.1.1.211, 1.1.1.35). Catalysed by 3-hydroxyacyl-CoA dehydrogenase: HADH; enoyl-CoA hydratase / long-chain 3-hydroxyacyl-CoA dehydrogenase: HADHA.
Step 15: (S)-Hydroxydecanoyl-CoA <=> trans-Dec-2-enoyl-CoA. (S)-Hydroxydecanoyl-CoA <=> trans-Dec-2-enoyl-CoA + H2O (R04744, EC 4.2.1.17). Catalysed by enoyl-CoA hydratase / long-chain 3-hydroxyacyl-CoA dehydrogenase: HADHA.
Step 16: trans-Dec-2-enoyl-CoA => Decanoyl-CoA. Decanoyl-CoA + NADP+ <=> trans-Dec-2-enoyl-CoA + NADPH + H+ (R04753, EC 1.3.1.38). Catalysed by mitochondrial enoyl-[acyl-carrier protein] reductase / trans-2-enoyl-CoA reductase: MECR.
Step 17: Decanoyl-CoA + Acetyl-CoA => 3-Oxododecanoyl-CoA. Decanoyl-CoA + Acetyl-CoA <=> CoA + 3-Oxododecanoyl-CoA (R04742, EC 2.3.1.16). Catalysed by acetyl-CoA acyltransferase 2: ACAA2; acetyl-CoA acyltransferase: HADHB.
Step 18: 3-Oxododecanoyl-CoA <=> (S)-3-Hydroxydodecanoyl-CoA. (S)-3-Hydroxydodecanoyl-CoA + NAD+ <=> 3-Oxododecanoyl-CoA + NADH + H+ (R04741, EC 1.1.1.211, 1.1.1.35). Catalysed by 3-hydroxyacyl-CoA dehydrogenase: HADH; enoyl-CoA hydratase / long-chain 3-hydroxyacyl-CoA dehydrogenase: HADHA.
Step 19: (S)-3-Hydroxydodecanoyl-CoA <=> 2-trans-Dodecenoyl-CoA. (S)-3-Hydroxydodecanoyl-CoA <=> 2-trans-Dodecenoyl-CoA + H2O (R04170, EC 4.2.1.17). Catalysed by enoyl-CoA hydratase / long-chain 3-hydroxyacyl-CoA dehydrogenase: HADHA.
Step 20: 2-trans-Dodecenoyl-CoA => Lauroyl-CoA. Lauroyl-CoA + NADP+ <=> 2-trans-Dodecenoyl-CoA + NADPH + H+ (R03856, EC 1.3.1.38). Catalysed by mitochondrial enoyl-[acyl-carrier protein] reductase / trans-2-enoyl-CoA reductase: MECR.
Step 21: Lauroyl-CoA + Acetyl-CoA => 3-Oxotetradecanoyl-CoA. Lauroyl-CoA + Acetyl-CoA <=> CoA + 3-Oxotetradecanoyl-CoA (R03858, EC 2.3.1.16). Catalysed by acetyl-CoA acyltransferase 2: ACAA2; acetyl-CoA acyltransferase: HADHB.
Step 22: 3-Oxotetradecanoyl-CoA <=> (S)-3-Hydroxytetradecanoyl-CoA. (S)-3-Hydroxytetradecanoyl-CoA + NAD+ <=> 3-Oxotetradecanoyl-CoA + NADH (R04739, EC 1.1.1.211, 1.1.1.35). Catalysed by 3-hydroxyacyl-CoA dehydrogenase: HADH; enoyl-CoA hydratase / long-chain 3-hydroxyacyl-CoA dehydrogenase: HADHA.
Step 23: (S)-3-Hydroxytetradecanoyl-CoA <=> trans-Tetradec-2-enoyl-CoA. (S)-3-Hydroxytetradecanoyl-CoA <=> trans-Tetradec-2-enoyl-CoA + H2O (R04740, EC 4.2.1.17). Catalysed by enoyl-CoA hydratase / long-chain 3-hydroxyacyl-CoA dehydrogenase: HADHA.
Step 24: trans-Tetradec-2-enoyl-CoA => Tetradecanoyl-CoA. Tetradecanoyl-CoA + NADP+ <=> trans-Tetradec-2-enoyl-CoA + NADPH + H+ (R03989, EC 1.3.1.38). Catalysed by mitochondrial enoyl-[acyl-carrier protein] reductase / trans-2-enoyl-CoA reductase: MECR.
Step 25: Tetradecanoyl-CoA + Acetyl-CoA => 3-Oxopalmitoyl-CoA. Tetradecanoyl-CoA + Acetyl-CoA <=> CoA + 3-Oxopalmitoyl-CoA (R03991, EC 2.3.1.16). Catalysed by acetyl-CoA acyltransferase 2: ACAA2; acetyl-CoA acyltransferase: HADHB.
Step 26: 3-Oxopalmitoyl-CoA <=> (S)-3-Hydroxyhexadecanoyl-CoA. (S)-3-Hydroxyhexadecanoyl-CoA + NAD+ <=> 3-Oxopalmitoyl-CoA + NADH + H+ (R04737, EC 1.1.1.211, 1.1.1.35). Catalysed by 3-hydroxyacyl-CoA dehydrogenase: HADH; enoyl-CoA hydratase / long-chain 3-hydroxyacyl-CoA dehydrogenase: HADHA.
Step 27: (S)-3-Hydroxyhexadecanoyl-CoA <=> trans-Hexadec-2-enoyl-CoA. (S)-3-Hydroxyhexadecanoyl-CoA <=> trans-Hexadec-2-enoyl-CoA + H2O (R04738, EC 4.2.1.17). Catalysed by enoyl-CoA hydratase / long-chain 3-hydroxyacyl-CoA dehydrogenase: HADHA.
Step 28: trans-Hexadec-2-enoyl-CoA => Palmitoyl-CoA. Palmitoyl-CoA + NADP+ <=> trans-Hexadec-2-enoyl-CoA + NADPH + H+ (R01278, EC 1.3.1.38). Catalysed by mitochondrial enoyl-[acyl-carrier protein] reductase / trans-2-enoyl-CoA reductase: MECR.

[Further reactions]
  Palmitoyl-CoA => Hexadecanoic acid. Palmitoyl-CoA + H2O <=> CoA + Hexadecanoic acid (R01274, EC 3.1.2.2, 3.1.2.22). Catalysed by acyl-coenzyme A thioesterase 1/2/4: 109320782, 109321406; palmitoyl-protein thioesterase: PPT1 (109318370); acyl-coenzyme A thioesterase 7: ACOT7 (109314184).
  Malonyl-CoA + Very-long-chain acyl-CoA => Very-long-chain 3-oxoacyl-CoA. Very-long-chain acyl-CoA + Malonyl-CoA <=> Very-long-chain 3-oxoacyl-CoA + CO2 + CoA (R10825, EC 2.3.1.199). Catalysed by elongation of very long chain fatty acids protein 6: ELOVL6 (109309385); elongation of very long chain fatty acids protein 2: ELOVL2 (109315505); elongation of very long chain fatty acids protein 5: ELOVL5 (109311732); elongation of very long chain fatty acids protein 1: ELOVL1 (109307384); elongation of very long chain fatty acids protein 4: ELOVL4 (109311815); elongation of very long chain fatty acids protein 7: ELOVL7 (109307943).
  Very-long-chain 3-oxoacyl-CoA => Very-long-chain (3R)-3-hydroxyacyl-CoA. Very-long-chain (3R)-3-hydroxyacyl-CoA + NADP+ <=> Very-long-chain 3-oxoacyl-CoA + NADPH + H+ (R10826, EC 1.1.1.330). Catalysed by 17beta-estradiol 17-dehydrogenase / very-long-chain 3-oxoacyl-CoA reductase: HSD17B12 (109321171).
  Very-long-chain (3R)-3-hydroxyacyl-CoA => Very-long-chain trans-2,3-dehydroacyl-CoA. Very-long-chain (3R)-3-hydroxyacyl-CoA <=> Very-long-chain trans-2,3-dehydroacyl-CoA + H2O (R10827, EC 4.2.1.134). Catalysed by very-long-chain (3R)-3-hydroxyacyl-CoA dehydratase: HACD1 (109308184), HACD3 (109308788), HACD2 (109322647), HACD4 (109323363).
  Very-long-chain trans-2,3-dehydroacyl-CoA => Long-chain acyl-CoA. Very-long-chain acyl-CoA + NADP+ <=> Very-long-chain trans-2,3-dehydroacyl-CoA + NADPH + H+ (R10828, EC 1.3.1.93). Catalysed by very-long-chain enoyl-CoA reductase: TECR (109307274).
  Long-chain acyl-CoA => Long-chain fatty acid. Long-chain acyl-CoA + H2O <=> Long-chain fatty acid + CoA (R09450, EC 3.1.2.2). Catalysed by acyl-coenzyme A thioesterase 1/2/4: 109320782, 109321406; acyl-coenzyme A thioesterase THEM4: THEM4 (109324823); acyl-coenzyme A thioesterase 7: ACOT7.

[Modules complete in this genome]
  Fatty acid elongation in endoplasmic reticulum (M00415)
  Fatty acid elongation in mitochondria (M00085)
